Organism: Enterococcus caccae ATCC BAA-1240. Proteins placed by automatic annotation (unreviewed entries).

Sub-pathway: UDP from UMP (UMPK route)
Step 1 of 1: UMP kinase (EC 2.7.4.22). Genes: pyrH (UC7_02562, R3TQ48)
  UMP + ATP = UDP + ADP [RHEA:24400]

Sub-pathway: CTP from UDP
Step 2 of 2: CTP synthase (glutamine hydrolyzing) (EC 6.3.4.2). Genes: pyrG (UC7_02240, R3W8M1)
  UTP + L-glutamine + ATP + H2O = CTP + L-glutamate + ADP + phosphate + 2 H(+) [RHEA:26426]
  L-glutamine + H2O = L-glutamate + NH4(+) [RHEA:15889]
  UTP + NH4(+) + ATP = CTP + ADP + phosphate + 2 H(+) [RHEA:16597]

Pathway: CTP biosynthesis via de novo pathway (pyrimidine metabolism) in Enterococcus caccae ATCC BAA-1240.
